One subsystem of EMBL GEMs Sporomusa sphaeroides DSM 2875, a genome-scale metabolic model of Sporomusa sphaeroides DSM 2875: 3 reactions and 1 gene.
The model file names no subsystems; reactions are grouped by the subsystem or pathway that their identifiers have in BiGG, VMH, KEGG or MetaCyc, so a group may be only a fragment of its pathway.

1. 3 4 dihydroxyphenylacetate 2 3 dioxygenase, EC 1.13.11.15
   O2 + 3-4-Dihydroxyphenylacetate => H+ + 2-Hydroxy-5-carboxymethylmuconate-Semialdehyde  (cytosol)
   Genes: amrB

2. 4 carboxy 2 hydroxymuconate 6 semialdehyde dehydrogenase, EC 1.2.1.60
   H2O + NAD+ + 2-Hydroxy-5-carboxymethylmuconate-Semialdehyde => 2 H+ + NADH + 5-Carboxymethyl-2-hydroxymuconate  (cytosol)

3. 5 carboxymethyl 2 hydroxymuconate delta isomerase, EC 5.3.3.10
   5-Carboxymethyl-2-hydroxymuconate => 5-Carboxy-2-oxohept-3-enedioate  (cytosol)

Subsystem: 4 hydroxyphenylacetate catabolism